Tryptophan metabolism - Gymnogyps californianus (California condor)
KEGG pathway gcl00380
Organism: Gymnogyps californianus (California condor) (Eukaryotes > Animals > Birds > Accipitriformes)
Projected from a reference pathway through KEGG orthologs, so not all of it need apply to this organism.
Class: Metabolism > Amino acid metabolism

## Melatonin biosynthesis, animals, tryptophan => serotonin => melatonin (module M00037, complete in this genome)
Step 1: L-Tryptophan => 5-Hydroxy-L-tryptophan. Tetrahydrobiopterin + L-Tryptophan + Oxygen <=> 5-Hydroxy-L-tryptophan + Dihydrobiopterin + H2O (R01814, EC 1.14.16.4). Catalysed by tryptophan 5-monooxygenase: TPH1 (127016664), TPH2 (127021245).
Step 2: 5-Hydroxy-L-tryptophan => Serotonin. 5-Hydroxy-L-tryptophan <=> Serotonin + CO2 (R02701, EC 4.1.1.28). Catalysed by aromatic-L-amino-acid/L-tryptophan decarboxylase: DDC (127013404).
Step 3: Serotonin => N-Acetylserotonin. Acetyl-CoA + Serotonin <=> CoA + N-Acetylserotonin (R02911, EC 2.3.1.87). Catalysed by arylalkylamine N-acetyltransferase: AANAT (127024165).
Step 4: N-Acetylserotonin => Melatonin. S-Adenosyl-L-methionine + N-Acetylserotonin <=> S-Adenosyl-L-homocysteine + Melatonin (R03130, EC 2.1.1.4). Catalysed by acetylserotonin O-methyltransferase: ASMT (127024923).

## Tryptophan metabolism, tryptophan => kynurenine => 2-aminomuconate (module M00038, partly present)
Step 1: L-Tryptophan => L-Formylkynurenine. L-Tryptophan + Oxygen <=> L-Formylkynurenine (R00678, EC 1.13.11.11, 1.13.11.52). Catalysed by tryptophan 2,3-dioxygenase: TDO2 (127016013); indoleamine 2,3-dioxygenase: 127025238.
Step 2: L-Formylkynurenine => L-Kynurenine. Reaction R01959. No gene is listed for this step.
Step 3: L-Kynurenine => 3-Hydroxy-L-kynurenine. L-Kynurenine + Oxygen + NADPH + H+ <=> 3-Hydroxy-L-kynurenine + NADP+ + H2O (R01960, EC 1.14.13.9). Catalysed by kynurenine 3-monooxygenase: KMO (127018587).
Step 4: 3-Hydroxy-L-kynurenine => 3-Hydroxyanthranilate. 3-Hydroxy-L-kynurenine + H2O <=> 3-Hydroxyanthranilate + L-Alanine (R02668, EC 3.7.1.3). Catalysed by kynureninase: KYNU (127018490).
Step 5: 3-Hydroxyanthranilate => 2-Amino-3-carboxymuconate semialdehyde. 3-Hydroxyanthranilate + Oxygen <=> 2-Amino-3-carboxymuconate semialdehyde (R02665, EC 1.13.11.6). Catalysed by 3-hydroxyanthranilate 3,4-dioxygenase: HAAO (127015238).
Step 6: 2-Amino-3-carboxymuconate semialdehyde => 2-Aminomuconate semialdehyde. 2-Amino-3-carboxymuconate semialdehyde <=> 2-Aminomuconate semialdehyde + CO2 (R04323, EC 4.1.1.45). Catalysed by aminocarboxymuconate-semialdehyde decarboxylase: ACMSD (127018590).
Step 7: 2-Aminomuconate semialdehyde => 2-Aminomuconate. 2-Aminomuconate semialdehyde + NAD+ + H2O <=> 2-Aminomuconate + H+ + NADH (R03889, EC 1.2.1.32). Catalysed by aminomuconate-semialdehyde dehydrogenase: ALDH8A1 (127015053).

## Further reactions
* L-Tryptophan => Tryptamine. L-Tryptophan <=> Tryptamine + CO2 (R00685, EC 4.1.1.105, 4.1.1.28). Catalysed by aromatic-L-amino-acid/L-tryptophan decarboxylase: DDC.
* 3-Hydroxyanthranilate => Cinnavalininate. 2 3-Hydroxyanthranilate + 4 Oxygen <=> Cinnavalininate + 2 Superoxide + 2 Hydrogen peroxide + 2 H+ (R02670, EC 1.11.1.6). Catalysed by catalase: CAT (127017184).
* Indole-3-acetaldehyde => Indole-3-acetate. Indole-3-acetaldehyde + NAD+ + H2O <=> Indole-3-acetate + NADH + H+ (R02678, EC 1.2.1.3). Catalysed by aldehyde dehydrogenase (NAD+): ALDH2 (127022745), 127024301, 127024302; aldehyde dehydrogenase family 9 member A1: ALDH9A1 (127018915); aldehyde dehydrogenase family 7 member A1: ALDH7A1 (127027362).
* L-Tryptophan => Indolepyruvate. L-Tryptophan + H2O + Oxygen <=> Indolepyruvate + Ammonia + Hydrogen peroxide (R00677, EC 1.4.3.2). Catalysed by L-amino-acid oxidase: IL4I1 (127029193).
* L-Formylkynurenine => Formylanthranilate. L-Formylkynurenine + H2O <=> Formylanthranilate + L-Alanine (R03936, EC 3.7.1.3). Catalysed by kynureninase: KYNU.
* L-Kynurenine => Anthranilate. L-Kynurenine + H2O <=> Anthranilate + L-Alanine (R00987, EC 3.7.1.3). Catalysed by kynureninase: KYNU.
* L-Kynurenine => 4-(2-Aminophenyl)-2,4-dioxobutanoate. L-Kynurenine + 2-Oxoglutarate <=> 4-(2-Aminophenyl)-2,4-dioxobutanoate + L-Glutamate (R01956, EC 2.6.1.7). Catalysed by kynurenine---oxoglutarate transaminase / cysteine-S-conjugate beta-lyase / glutamine---phenylpyruvate transaminase: KYAT3 (127018941), KYAT1 (127023602); kynurenine/2-aminoadipate aminotransferase: AADAT (127015635).
* 3-Hydroxy-L-kynurenine => 4-(2-Amino-3-hydroxyphenyl)-2,4-dioxobutanoate. 3-Hydroxy-L-kynurenine + 2-Oxoglutarate <=> 4-(2-Amino-3-hydroxyphenyl)-2,4-dioxobutanoate + L-Glutamate (R04171, EC 2.6.1.7). Catalysed by kynurenine---oxoglutarate transaminase / cysteine-S-conjugate beta-lyase / glutamine---phenylpyruvate transaminase: KYAT3, KYAT1; kynurenine/2-aminoadipate aminotransferase: AADAT.
* 3-Hydroxykynurenamine => 4,8-Dihydroxyquinoline. 3-Hydroxykynurenamine + Oxygen <=> 4,8-Dihydroxyquinoline + Ammonia + Hydrogen peroxide (R04907, EC 1.4.3.4). Catalysed by monoamine oxidase: 127012819, 127013123.
* 2-Oxoadipate => Glutaryl-CoA. 2-Oxoadipate + CoA + NAD+ <=> Glutaryl-CoA + CO2 + NADH + H+ (R01933, EC 1.2.1.-). Catalysed by dihydrolipoyl dehydrogenase: DLD (127029585); 2-oxoglutarate dehydrogenase E2 component (dihydrolipoamide succinyltransferase): DLST (127016933); 2-oxoadipate dehydrogenase E1 component: DHTKD1 (127017884).
* Crotonoyl-CoA => (S)-3-Hydroxybutanoyl-CoA. (S)-3-Hydroxybutanoyl-CoA <=> Crotonoyl-CoA + H2O (R03026, EC 4.2.1.17). Catalysed by enoyl-CoA hydratase: ECHS1 (127017821); enoyl-CoA hydratase / 3-hydroxyacyl-CoA dehydrogenase / 3,2-trans-enoyl-CoA isomerase: EHHADH (127020128); enoyl-CoA hydratase / long-chain 3-hydroxyacyl-CoA dehydrogenase: HADHA (127014690).
* (S)-3-Hydroxybutanoyl-CoA => Acetoacetyl-CoA. (S)-3-Hydroxybutanoyl-CoA + NAD+ <=> Acetoacetyl-CoA + NADH + H+ (R01975, EC 1.1.1.35). Catalysed by 3-hydroxyacyl-CoA dehydrogenase: HADH (127015866); enoyl-CoA hydratase / 3-hydroxyacyl-CoA dehydrogenase / 3,2-trans-enoyl-CoA isomerase: EHHADH.
* Acetoacetyl-CoA => Acetyl-CoA. 2 Acetyl-CoA <=> CoA + Acetoacetyl-CoA (R00238, EC 2.3.1.9). Catalysed by acetyl-CoA C-acetyltransferase: ACAT2 (127014337), ACAT1 (127018520).
* 5-Hydroxy-L-tryptophan => 5-Hydroxy-N-formylkynurenine. 5-Hydroxy-L-tryptophan + Oxygen <=> 5-Hydroxy-N-formylkynurenine (R02702, EC 1.13.11.52). Catalysed by indoleamine 2,3-dioxygenase: 127025238.
* 5-Hydroxykynurenine => 5-Hydroxykynurenamine. 5-Hydroxykynurenamine + CO2 <=> 5-Hydroxykynurenine (R04909, EC 4.1.1.28). Catalysed by aromatic-L-amino-acid/L-tryptophan decarboxylase: DDC.
* 5-Hydroxykynurenamine => 4,6-Dihydroxyquinoline. 5-Hydroxykynurenamine + H2O + Oxygen <=> 4,6-Dihydroxyquinoline + Ammonia + Hydrogen peroxide + H2O (R04908, EC 1.4.3.4). Catalysed by monoamine oxidase: 127012819, 127013123.
* Serotonin => 5-Hydroxyindoleacetaldehyde. Serotonin + H2O + Oxygen <=> 5-Hydroxyindoleacetaldehyde + Ammonia + Hydrogen peroxide (R02908, EC 1.4.3.4). Catalysed by monoamine oxidase: 127012819, 127013123.
* 5-Hydroxyindoleacetaldehyde => 5-Hydroxyindoleacetate. 5-Hydroxyindoleacetaldehyde + NAD+ + H2O <=> 5-Hydroxyindoleacetate + H+ + NADH (R04903, EC 1.2.1.3). Catalysed by aldehyde dehydrogenase (NAD+): ALDH2, 127024301, 127024302; aldehyde dehydrogenase family 9 member A1: ALDH9A1; aldehyde dehydrogenase family 7 member A1: ALDH7A1.
* 5-Hydroxyindoleacetate => 5-Methoxyindoleacetate. S-Adenosyl-L-methionine + 5-Hydroxyindoleacetate <=> S-Adenosyl-L-homocysteine + 5-Methoxyindoleacetate (R04905, EC 2.1.1.4). Catalysed by acetylserotonin O-methyltransferase: ASMT.
* 5-Hydroxyindoleacetaldehyde => 5-Hydroxyindoleacetate. 5-Hydroxyindoleacetaldehyde + Oxygen + H2O <=> 5-Hydroxyindoleacetate + Hydrogen peroxide (R04904, EC 1.2.3.1). Catalysed by aldehyde oxidase: 127018248, 127018296.
* Serotonin => Formyl-5-hydroxykynurenamine. Serotonin + Oxygen <=> Formyl-5-hydroxykynurenamine (R02909, EC 1.13.11.52). Catalysed by indoleamine 2,3-dioxygenase: 127025238.
* Melatonin => Formyl-N-acetyl-5-methoxykynurenamine. Melatonin + Oxygen <=> Formyl-N-acetyl-5-methoxykynurenamine (R03628, EC 1.13.11.52). Catalysed by indoleamine 2,3-dioxygenase: 127025238.
* Melatonin => 6-Hydroxymelatonin. Melatonin + [Reduced NADPH---hemoprotein reductase] + Oxygen <=> 6-Hydroxymelatonin + [Oxidized NADPH---hemoprotein reductase] + H2O (R03629, EC 1.14.14.1). Catalysed by cytochrome P450 family 1 subfamily B1: 127015235.
* Tryptamine => Indole-3-acetaldehyde. Tryptamine + H2O + Oxygen <=> Indole-3-acetaldehyde + Ammonia + Hydrogen peroxide (R02173, EC 1.4.3.4). Catalysed by monoamine oxidase: 127012819, 127013123.

## Modules complete in this genome
* Melatonin biosynthesis, animals, tryptophan => serotonin => melatonin (M00037)
